Organism: Cordyceps javanica. Proteins placed by automatic annotation (unreviewed entries).

Sub-pathway: (S)-dihydroorotate from bicarbonate
Step 2 of 3: aspartate carbamoyltransferase (EC 2.1.3.2); carbamoyl-phosphate synthase (glutamine-hydrolyzing) (EC 6.3.5.5); carbamoyl-phosphate synthase (ammonia) (EC 6.3.4.16); glutaminase (EC 3.5.1.2). Genes: IF1G_04669 (A0A545V2Z3)
  carbamoyl phosphate + L-aspartate = N-carbamoyl-L-aspartate + phosphate + H(+) [RHEA:20013]
  hydrogencarbonate + L-glutamine + 2 ATP + H2O = carbamoyl phosphate + L-glutamate + 2 ADP + phosphate + 2 H(+) [RHEA:18633]
  hydrogencarbonate + NH4(+) + 2 ATP = carbamoyl phosphate + 2 ADP + phosphate + 2 H(+) [RHEA:18029]
  L-glutamine + H2O = L-glutamate + NH4(+) [RHEA:15889]

Sub-pathway: orotate from (S)-dihydroorotate (quinone route)
Step 1 of 1: dihydroorotate dehydrogenase (quinone) (EC 1.3.5.2). Genes: IF1G_09940 (A0A545UPP5)
  (S)-dihydroorotate + a quinone = orotate + a quinol [RHEA:30187]

Sub-pathway: UMP from orotate
Step 1 of 2: orotate phosphoribosyltransferase (EC 2.4.2.10). Genes: IF1G_02846 (A0A545VAK6)
  orotidine 5'-phosphate + diphosphate = orotate + 5-phospho-alpha-D-ribose 1-diphosphate [RHEA:10380]

Not placed at a step:
Other members. Genes: IF1G_03667 (A0A545V867)

Pathway: UMP biosynthesis via de novo pathway (pyrimidine metabolism) in Cordyceps javanica.
